Organism: Homo sapiens
Evidence: text mining, prediction, high-throughput screens or automatic expansion of pathway diagrams; not curated as such by hand

Text-mined or predicted regulation:
1. Transcription factors without a cited paper, each regulates transcription of [this gene product]: CEBPA, CTCF, E2F4, EGR1, FOS, FOXA1, GATA2, MITF, RUNX1, SOX2, STAT1, TFAP2C [PAZAR, DoRothEA confidence D]; ZFX, ZNF766 [ReMap, DoRothEA confidence D]

Target: USP12
Identifier: O75317
Protein name: Ubiquitin carboxyl-terminal hydrolase 12